Path2Models BMID000000141780: Pyruvate metabolism
Organism: Botryotinia fuckeliana (strain B05.10)
39 reactions and 42 genes.
The model assigns no subsystems; reactions are grouped by the KEGG pathway of their KEGG reaction, so a group may be only a fragment of its pathway. Arrows are two-way because the pipeline did not curate directions.

1. Succinate:ubiquinone oxidoreductase, EC 1.3.5.1
   succinate(2-) + Ubiquinone <-> Ubiquinol + fumarate(2-)  (intracellular)
   Genes: BCIN_05g04430 [BC1G_01333] or BCIN_15g01180 [BC1G_07795] or Bcsdh2 [BC1G_13286] or BCIN_02g03080 [BC1G_14785]

2. (S)-malate hydro-lyase (fumarate-forming), EC 4.2.1.2
   H2O + fumarate(2-) <-> (S)-malate  (intracellular)
   Genes: Bcfum1 [BC1G_12973]

3. (S)-malate:NAD+ oxidoreductase, EC 1.1.1.299, 1.1.1.37, 1.1.1.38
   H(+) + NADH(2-) + oxaloacetate <-> NAD(+) + (S)-malate  (intracellular)
   Genes: Bcmdh1 [BC1G_07409] or BCIN_16g04800 [BC1G_10724]

4. (S)-malate:NAD+ oxidoreductase (decarboxylating), EC 1.1.1.38, 1.1.1.39, 1.1.1.40, 4.1.1.3
   NAD(+) + (S)-malate <-> NADH(2-) + CO(2) + pyruvate  (intracellular)
   Genes: Bcmae1 [BC1G_13155] or BCIN_16g03120 [BC1G_09224] or BCIN_07g03830 [BC1G_12552]

5. pyruvate:thiamin diphosphate acetaldehydetransferase (decarboxylating), EC 1.2.4.1, 2.2.1.6, 4.1.1.1
   H(+) + H(+) + pyruvate + Thiamine diphosphate <-> CO(2) + 2-Hydroxyethyl-ThPP  (intracellular)
   Genes: BCIN_02g06580 [BC1G_11347] or BCIN_07g01890 [BC1G_02852] or Bcpdb1 [BC1G_08794] or Bcilv6 [BC1G_04555] or BCIN_11g03040 [BC1G_04829] or BCIN_02g06400 [BC1G_11376] or Bclat1 [BC1G_13687]

6. R03270, EC 1.2.4.1
   H(+) + [Dihydrolipoyllysine-residue acetyltransferase] S-acetyldihydrolipoyllysine + Thiamine diphosphate <-> 2-Hydroxyethyl-ThPP + Enzyme N6-(lipoyl)lysine  (intracellular)
   Genes: BCIN_07g01890 [BC1G_02852] or Bcpdb1 [BC1G_08794] or BCIN_02g06580 [BC1G_11347] or BCIN_02g06400 [BC1G_11376] or Bclat1 [BC1G_13687]

7. enzyme N6-(dihydrolipoyl)lysine:NAD+ oxidoreductase, EC 1.8.1.4
   H(+) + NADH(2-) + Enzyme N6-(lipoyl)lysine <-> dihydrolipoylprotein + NAD(+)  (intracellular)
   Genes: BCIN_02g06400 [BC1G_11376] or Bckgd2 [BC1G_11314] or Bckgd1 [BC1G_12439] or BCIN_11g04250 [BC1G_03362] or BCIN_13g01430 [BC1G_04319] or BC1G_04320 or BCIN_13g03020 [BC1G_14088] or BCIN_07g01890 [BC1G_02852] or Bcpdb1 [BC1G_08794] or BCIN_02g06580 [BC1G_11347] or Bclat1 [BC1G_13687]

8. acetyl-CoA:enzyme N6-(dihydrolipoyl)lysine S-acetyltransferase, EC 2.3.1.12
   dihydrolipoylprotein + acetyl-CoA(4-) <-> CoA + [Dihydrolipoyllysine-residue acetyltransferase] S-acetyldihydrolipoyllysine  (intracellular)
   Genes: Bclat1 [BC1G_13687] or BCIN_07g01890 [BC1G_02852] or Bcpdb1 [BC1G_08794] or BCIN_02g06580 [BC1G_11347] or BCIN_02g06400 [BC1G_11376]

9. Acetaldehyde:NAD+ oxidoreductase, EC 1.17.1.4, 1.2.1.18, 1.2.1.19, 1.2.1.21, 1.2.1.22, 1.2.1.24, 1.2.1.28, 1.2.1.3, 1.2.1.31, 1.2.1.32, 1.2.1.36, 1.2.1.39, 1.2.1.41, 1.2.1.46, 1.2.1.47, 1.2.1.48, 1.2.1.5, 1.2.1.69, 1.2.1.8, 1.5.1.12
   H2O + acetaldehyde + NAD(+) <-> 2 H(+) + NADH(2-) + acetate  (intracellular)
   Genes: BCIN_13g05810 [BC1G_06362] or BCIN_03g01130 [BC1G_02079]

10. Acetaldehyde:NADP+ oxidoreductase, EC 1.2.1.3, 1.2.1.4, 1.2.1.5
   H2O + NADP(+) + acetaldehyde <-> 2 H(+) + acetate + NADPH  (intracellular)
   Genes: BCIN_03g01130 [BC1G_02079] or BCIN_13g05810 [BC1G_06362]

11. ATP:acetate phosphotransferase, EC 2.7.2.1, 2.7.2.15
   acetyl phosphate(2-) + ADP <-> acetate + ATP  (intracellular)
   Genes: BCIN_11g01690 [BC1G_04019]

12. Acetyl-CoA hydrolase, EC 3.1.2.1
   H2O + acetyl-CoA(4-) <-> H(+) + CoA + acetate  (intracellular)
   Genes: Bcach1 [BC1G_14217]

13. ATP:acetate adenylyltransferase, EC 6.2.1.1
   H(+) + acetate + ATP <-> diphosphate(3-) + acetyl AMP  (intracellular)
   Genes: BCIN_09g02790 [BC1G_07090]

14. acetyl adenylate:CoA acetyltransferase, EC 6.2.1.1
   H(+) + AMP + acetyl-CoA(4-) <-> CoA + acetyl AMP  (intracellular)
   Genes: BCIN_09g02790 [BC1G_07090]

15. diphosphate:acetate phosphotransferase, EC 2.7.2.12
   acetyl phosphate(2-) + phosphate <-> diphosphate(3-) + acetate  (intracellular)
   Genes: BCIN_11g01690 [BC1G_04019]

16. Acetate:CoA ligase (ADP-forming), EC 6.2.1.13
   CoA + acetate + ATP <-> acetyl-CoA(4-) + ADP + phosphate  (intracellular)
   Genes: BCIN_09g02790 [BC1G_07090]

17. Acetyl-CoA:acetyl-CoA C-acetyltransferase, EC 2.3.1.16, 2.3.1.9
   CoA + acetoacetyl-CoA(4-) <-> 2 acetyl-CoA(4-)  (intracellular)
   Genes: BCIN_06g05400 [BC1G_02275] or Bcerg10 [BC1G_11051]

18. acetyl-CoA:3-methyl-2-oxobutanoate C-acetyltransferase (thioester-hydrolysing, carboxymethyl-forming), EC 2.3.3.13, 4.1.3.12
   H2O + acetyl-CoA(4-) + 3-methyl-2-oxobutanoate <-> H(+) + CoA + (2S)-2-isopropylmalate(2-)  (intracellular)
   Genes: BCIN_09g06410 [BC1G_07703]

19. acetyl-CoA:2-oxoglutarate C-acetyltransferase (thioester-hydrolysing, carboxymethyl forming), EC 2.3.3.14, 4.1.3.21
   H2O + 2-oxoglutarate + acetyl-CoA(4-) <-> H(+) + (2R)-homocitrate + CoA  (intracellular)
   Genes: BCIN_14g05400 [BC1G_10777]

20. acetyl-CoA:glyoxylate C-acetyltransferase (thioester-hydrolysing, carboxymethyl-forming), EC 2.3.3.9, 4.1.3.2
   H2O + acetyl-CoA(4-) + glyoxylate <-> H(+) + CoA + (S)-malate  (intracellular)
   Genes: BCIN_09g06110 [BC1G_09443]

21. (S)-Malate:NADP+ oxidoreductase(oxaloacetate-decarboxylating), EC 1.1.1.38, 1.1.1.39, 1.1.1.40, 4.1.1.3
   CO(2) + pyruvate + NADPH <-> NADP(+) + (S)-malate  (intracellular)
   Genes: BCIN_16g03120 [BC1G_09224] or BCIN_07g03830 [BC1G_12552]

22. (S)-Lactate:oxaloacetate oxidoreductase, EC 1.1.99.7
   pyruvate + (S)-malate <-> (S)-lactate + oxaloacetate  (intracellular)
   Genes: BCIN_03g03270 [BC1G_00542] or Bccyb2 [BC1G_14059]

23. (S)-Lactate:ferricytochrome-c 2-oxidoreductase, EC 1.1.2.3
   2 H(+) + pyruvate + 2 ferrocytochrome c <-> (S)-lactate + 2 ferricytochrome c  (intracellular)
   Genes: BCIN_03g03270 [BC1G_00542] or Bccyb2 [BC1G_14059]

24. (R)-Lactate:ferricytochrome-c 2-oxidoreductase, EC 1.1.2.4
   2 H(+) + pyruvate + 2 ferrocytochrome c <-> 2 ferricytochrome c + (R)-lactate  (intracellular)
   Genes: Bcdld1 [BC1G_13253]

25. (R)-S-Lactoylglutathione hydrolase, EC 3.1.2.6
   H(+) + (R)-lactate + glutathione <-> (R)-S-lactoylglutathionate(1-) + H2O  (intracellular)
   Genes: BCIN_03g05490 [BC1G_00862]

26. (R)-S-Lactoylglutathione methylglyoxal-lyase (isomerizing), EC 4.4.1.5
   methylglyoxal + glutathione <-> (R)-S-lactoylglutathionate(1-)  (intracellular)
   Genes: BCIN_13g03210 [BC1G_04898]

27. (S)-Lactate:NAD+ oxidoreductase, EC 1.1.1.27
   H(+) + NADH(2-) + pyruvate <-> (S)-lactate + NAD(+)  (intracellular)
   Genes: BCIN_03g03270 [BC1G_00542] or Bccyb2 [BC1G_14059]

28. ATP:oxaloacetate carboxy-lyase (transphosphorylating;phosphoenolpyruvate-forming), EC 4.1.1.49
   CO(2) + ADP + phosphoenolpyruvate <-> ATP + oxaloacetate  (intracellular)
   Genes: Bcpck1 [BC1G_14651]

29. Pyruvate:carbon-dioxide ligase (ADP-forming), EC 6.4.1.1
   pyruvate + ATP + bicarbonate <-> H(+) + oxaloacetate + ADP + phosphate  (intracellular)
   Genes: BCIN_01g09950 [BC1G_05327]

30. phosphate:oxaloacetate carboxy-lyase (adding phosphate;phosphoenolpyruvate-forming), EC 4.1.1.31
   H(+) + oxaloacetate + phosphate <-> CO(2) + H2O + phosphoenolpyruvate  (intracellular)
   Genes: Bcpck1 [BC1G_14651]

31. pyruvate:ferredoxin 2-oxidoreductase (CoA-acetylating), EC 1.2.7.-, 1.2.7.1
   H(+) + CO(2) + reduced ferredoxin + acetyl-CoA(4-) <-> CoA + oxidized ferredoxin + pyruvate  (intracellular)
   Genes: BCIN_07g01890 [BC1G_02852] or Bcpdb1 [BC1G_08794] or BCIN_02g06400 [BC1G_11376] or Bclat1 [BC1G_13687]

32. ATP:pyruvate 2-O-phosphotransferase, EC 2.7.1.40
   pyruvate + ATP <-> H(+) + ADP + phosphoenolpyruvate  (intracellular)
   Genes: Bcpic7 [BC1G_05305]

33. NTP:pyruvate O2-phosphotransferase, EC 2.7.1.40
   pyruvate + ribonucleoside triphosphate <-> ribonucleoside diphosphate + phosphoenolpyruvate  (intracellular)
   Genes: Bcpic7 [BC1G_05305]

34. GTP:oxaloacetate carboxy-lyase (adding GTP;phosphoenolpyruvate-forming), EC 4.1.1.32
   H(+) + oxaloacetate + GTP <-> CO(2) + GDP(2-) + phosphoenolpyruvate  (intracellular)
   Genes: Bcpck1 [BC1G_14651]

35. ITP:oxaloacetate carboxy-lyase (adding ITP; phosphoenolpyruvate-forming), EC 4.1.1.32, 4.1.1.49
   H(+) + CO(2) + phosphoenolpyruvate + IDP <-> ITP(3-) + oxaloacetate  (intracellular)
   Genes: Bcpck1 [BC1G_14651]

36. oxaloacetate carboxy-lyase (pyruvate-forming), EC 1.1.1.38, 1.1.1.40, 4.1.1.-, 4.1.1.3
   H(+) + oxaloacetate <-> CO(2) + pyruvate  (intracellular)
   Genes: BCIN_01g09950 [BC1G_05327]

37. Acetyl-CoA:formate C-acetyltransferase, EC 1.97.1.4, 2.3.1.54
   CoA + pyruvate <-> acetyl-CoA(4-) + formate  (intracellular)
   Genes: BCIN_07g01890 [BC1G_02852] or Bcpdb1 [BC1G_08794] or BCIN_02g06400 [BC1G_11376] or Bclat1 [BC1G_13687]

38. Acetyl-CoA:carbon-dioxide ligase (ADP-forming), EC 6.4.1.2
   H(+) + malonyl-CoA(5-) + ADP + phosphate <-> acetyl-CoA(4-) + ATP + bicarbonate  (intracellular)
   Genes: BC1G_11289

39. ATP:pyruvate,water phosphotransferase, EC 2.7.9.2
   H2O + pyruvate + ATP <-> 2 H(+) + AMP + phosphoenolpyruvate + phosphate  (intracellular)
   Genes: Bcpic7 [BC1G_05305]